7-cyano-7-deazaguanine biosynthesis in Acetomicrobium mobile DSM 13181

Class: Purine metabolism. Proteins placed by automatic annotation (unreviewed entries).

Member: 6-carboxytetrahydropterin synthase (EC 4.1.2.50). Genes: Anamo_0377 (I4BUS7)
  7,8-dihydroneopterin 3'-triphosphate + H2O = 6-carboxy-5,6,7,8-tetrahydropterin + triphosphate + acetaldehyde + 2 H(+) [RHEA:27966]
